Pathway: Oxidative phosphorylation - Galleria mellonella (greater wax moth)
KEGG pathway gmw00190
Organism: Galleria mellonella (greater wax moth) (Eukaryotes > Animals > Insects > Lepidoptera)
Derived from the reference map by orthology, which does not show that the pathway is active here.
Only part of this genome's gene assignments is listed here.
Class: Metabolism > Energy metabolism

Reactions:
Succinate + Quinone => Fumarate + Hydroquinone. Quinone + Succinate <=> Hydroquinone + Fumarate (R02164, EC 1.3.5.1). Catalysed by succinate dehydrogenase (ubiquinone) cytochrome b560 subunit: 113520488; succinate dehydrogenase (ubiquinone) membrane anchor subunit: SdhD (113509234).
Ubiquinone + NADH + H+ => Ubiquinol + NAD+. Ubiquinone + NADH + H+ + 4 H+ <=> Ubiquinol + NAD+ + 4 H+ (R11945, EC 7.1.1.2). Catalysed by NADH-ubiquinone oxidoreductase chain 1: ND1 (26376102); NADH-ubiquinone oxidoreductase chain 2: ND2 (26376085); NADH-ubiquinone oxidoreductase chain 3: ND3 (26376092); NADH-ubiquinone oxidoreductase chain 4: ND4 (26376099); NADH-ubiquinone oxidoreductase chain 4L: ND4L (26376078); NADH-ubiquinone oxidoreductase chain 5: ND5 (26376098); NADH-ubiquinone oxidoreductase chain 6: ND6 (26376101); NADH dehydrogenase (ubiquinone) Fe-S protein 3: ND-30 (113521888); NADH dehydrogenase (ubiquinone) Fe-S protein 8: 113517682; NADH dehydrogenase (ubiquinone) flavoprotein 1: ND-51 (113516643); NADH dehydrogenase (ubiquinone) flavoprotein 2: ND-24 (113521238).

Other genes on the map:
CYTB (26376080): ubiquinol-cytochrome c reductase cytochrome b subunit [K00412]
Cyt-c1 (113522325): ubiquinol-cytochrome c reductase cytochrome c1 subunit [K00413]
UQCR-C2 (113521172): ubiquinol-cytochrome c reductase core subunit 2 [K00415]
113515085: cytochrome b-c1 complex subunit 6, mitochondrial-like [K00416]
116412815: uncharacterized protein LOC116412815 isoform X1 [K00416]
UQCR-Q (113523628): ubiquinol-cytochrome c reductase subunit 8 [K00418]
ox (113515107): ubiquinol-cytochrome c reductase subunit 9 [K00419]
Uqcr11 (113513495): ubiquinol-cytochrome c reductase subunit 10 [K00420]
ATP8 (26376091): F-type H+-transporting ATPase subunit 8 [K02125]
ATP6 (26376073): F-type H+-transporting ATPase subunit a [K02126]
ATPsynC (113518836): F-type H+-transporting ATPase subunit c [K02128]
ATPsynF (113520031): F-type H+-transporting ATPase subunit f [K02130]
ATPsynCF6 (113519750): F-type H+-transporting ATPase subunit 6 [K02131]
blw (113521706): F-type H+-transporting ATPase subunit alpha [K02132]
ATPsyndelta (113512390): F-type H+-transporting ATPase subunit delta [K02134]
sun (113511610): F-type H+-transporting ATPase subunit epsilon [K02135]
116413007: ATP synthase subunit O, mitochondrial-like [K02137]
113519830: ATP synthase subunit d, mitochondrial-like [K02138]
ATPsynG (113518344): ATP synthase subunit g, mitochondrial [K02140]
VhaSFD (113516280): V-type H+-transporting ATPase subunit H [K02144]
113513070: V-type H+-transporting ATPase subunit A [K02145; EC 7.1.2.2]
VhaAC39-1 (113517051): V-type H+-transporting ATPase subunit d [K02146]
Vha55 (113514290): V-type proton ATPase subunit B [K02147]
Vha44 (113510909): V-type H+-transporting ATPase subunit C [K02148]
Vha26 (113520311): V-type H+-transporting ATPase subunit E [K02150]
Vha14-1 (113515366): V-type H+-transporting ATPase subunit F [K02151]
Vha13 (113511318): V-type H+-transporting ATPase subunit G [K02152]
113515484: V-type proton ATPase 116 kDa subunit a 1-like [K02154]
Vha100-2 (113515552): V-type proton ATPase 116 kDa subunit a 1 isoform X1 [K02154]
113518145: V-type proton ATPase 116 kDa subunit a 1-like [K02154]
Vha100-1 (113522827): V-type proton ATPase 116 kDa subunit a 1 isoform X1 [K02154]
VATPc (113509129): V-type H+-transporting ATPase 16kDa proteolipid subunit [K02155]
COX1 (26376088): cytochrome c oxidase subunit 1 [K02256; EC 7.1.1.9]
Cox10 (113517640): heme o synthase [K02257; EC 2.5.1.141]
Cox11 (113510402): cytochrome c oxidase assembly protein subunit 11 [K02258]
113522006: heme a synthase [K02259; EC 1.17.99.9]
COX3 (26376074): cytochrome c oxidase subunit 3 [K02262]
113511061: cytochrome c oxidase subunit 4 isoform 1, mitochondrial [K02263]
COX5A (113516456): cytochrome c oxidase subunit 5a [K02264]
113520639: cytochrome c oxidase subunit 6a [K02266]
cype (113511166): cytochrome c oxidase subunit 6c [K02268]
113512502: cytochrome c oxidase subunit 7a [K02270]
VhaPPA1-1 (113511580): V-type H+-transporting ATPase 21kDa proteolipid subunit [K03661]
ND-18 (113521575): NADH dehydrogenase (ubiquinone) Fe-S protein 4 [K03937]
ND-15 (113521932): NADH dehydrogenase (ubiquinone) Fe-S protein 5 [K03938]
ND-13A (113516622): NADH dehydrogenase (ubiquinone) Fe-S protein 6 [K03939]
ND-B8 (113522989): NADH dehydrogenase (ubiquinone) 1 alpha subcomplex subunit 2 [K03946]
ND-MLRQ (113518901): NADH dehydrogenase (ubiquinone) 1 alpha subcomplex subunit 4 [K03948]
ND-13B (113518253): NADH dehydrogenase (ubiquinone) 1 alpha subcomplex subunit 5 [K03949]
ND-B14 (113520623): NADH dehydrogenase (ubiquinone) 1 alpha subcomplex subunit 6 [K03950]
113510815: uncharacterized protein LOC113510815 [K03951]
ND-19 (113515908): NADH dehydrogenase (ubiquinone) 1 alpha subcomplex subunit 8 [K03952]
ND-39 (113509172): NADH dehydrogenase (ubiquinone) 1 alpha subcomplex subunit 9 [K03953]
ND-42 (113511014): NADH dehydrogenase (ubiquinone) 1 alpha subcomplex subunit 10 [K03954]
ND-ACP (113520527): NADH dehydrogenase (ubiquinone) 1 alpha/beta subcomplex 1, acyl-carrier protein [K03955]
ND-MNLL (113520842): NADH dehydrogenase (ubiquinone) 1 beta subcomplex subunit 1 [K03957]
113515569: NADH dehydrogenase (ubiquinone) 1 beta subcomplex subunit 2 [K03958]
ND-B12 (113511066): NADH dehydrogenase (ubiquinone) 1 beta subcomplex subunit 3 [K03959]
ND-B15 (113509784): NADH dehydrogenase (ubiquinone) 1 beta subcomplex subunit 4 [K03960]
ND-SGDH (113515994): NADH dehydrogenase (ubiquinone) 1 beta subcomplex subunit 5 [K03961]
ND-B17 (113518156): NADH dehydrogenase (ubiquinone) 1 beta subcomplex subunit 6 [K03962]
ND-B18 (113511765): NADH dehydrogenase (ubiquinone) 1 beta subcomplex subunit 7 [K03963]
ND-ASHI (113522737): NADH dehydrogenase (ubiquinone) 1 beta subcomplex subunit 8 [K03964]
ND-B22 (113511118): NADH dehydrogenase (ubiquinone) 1 beta subcomplex subunit 9 [K03965]
ND-PDSW (113512470): NADH dehydrogenase (ubiquinone) 1 beta subcomplex subunit 10 [K03966]
ND-B14.5B (113514971): NADH dehydrogenase (ubiquinone) 1 subunit C2 [K03968]
113515993: cytochrome c [K08738]
NP15.6 (113517284): NADH dehydrogenase (ubiquinone) 1 beta subcomplex subunit 11 [K11351]
113521540: probable NADH dehydrogenase [ubiquinone] 1 alpha subcomplex subunit 12 isoform X2 [K11352]
ND-B16.6 (113510709): NADH dehydrogenase (ubiquinone) 1 alpha subcomplex subunit 13 [K11353]
Nurf-38 (113513493): nucleosome-remodeling factor 38 kDa subunit [K11726; EC 3.6.1.1]

Modules complete in this genome:
NADH:ubiquinone oxidoreductase, mitochondria (M00142)
NADH dehydrogenase (ubiquinone) Fe-S protein/flavoprotein complex, mitochondria (M00143)
Cytochrome bc1 complex respiratory unit (M00151)
F-type ATPase, eukaryotes (M00158)
V-type ATPase, eukaryotes (M00160)
